CTP biosynthesis via de novo pathway in Candidatus Acidianus copahuensis

Class: Pyrimidine metabolism. Proteins placed by automatic annotation (unreviewed entries).

Sub-pathway: UDP from UMP (UMPK route)
Step 1 of 1: UMP kinase (EC 2.7.4.22). Genes: pyrH (CM19_05185, A0A031LNW4)
  UMP + ATP = UDP + ADP [RHEA:24400]

Sub-pathway: CTP from UDP
Step 2 of 2: CTP synthase (glutamine hydrolyzing) (EC 6.3.4.2). Genes: pyrG (CM19_08840, A0A031LMB3)
  UTP + L-glutamine + ATP + H2O = CTP + L-glutamate + ADP + phosphate + 2 H(+) [RHEA:26426]
  UTP + NH4(+) + ATP = CTP + ADP + phosphate + 2 H(+) [RHEA:16597]
  L-glutamine + H2O = L-glutamate + NH4(+) [RHEA:15889]
